Pathway: Cationic antimicrobial peptide (CAMP) resistance - Gordonia jinghuaiqii
KEGG pathway gji01503
Organism: Gordonia jinghuaiqii (Prokaryotes > Bacteria > Actinomycetota > Gordonia)
Genes are placed on KEGG's reference pathway by orthology. The organism may not use every step.
Class: Human Diseases > Drug resistance: antimicrobial

Cationic antimicrobial peptides (CAMPs) play an important role in host defense against microbial infection and are key components of the innate immune response. These are found among all classes of life ranging from prokaryotes to humans. In addition to the natural peptides, thousands of synthetic variants have been produced. CAMPs weaken the integrity of the bacterial inner and outer membranes and subsequently kill bacterial cells. On the other hand, bacteria have developed a number of mechanisms against CAMPs. These resistance mechanisms include decreased affinity to CAMPs by substitution of anionic cell surface constituents with cationic molecules; biosynthesis and crosslinking of cell envelope components; external trapping mechanisms that bind or neutralize the CAMPs by direct secretion of proteins, or the release of CAMPs binding molecules from the host cell surface; membrane efflux pumps; and production of peptidases.

## Genes
* H1R19_16510: N-acetylmuramoyl-L-alanine amidase [K01448; EC 3.5.1.28]
* H1R19_23035: N-acetylmuramoyl-L-alanine amidase [K01448; EC 3.5.1.28]
* H1R19_09030: trypsin-like peptidase domain-containing protein [K04771; EC 3.4.21.107]
* H1R19_00170: peptidylprolyl isomerase [K03767; EC 5.2.1.8]
